Pathway: Lysine biosynthesis - Desulfococcus multivorans
KEGG pathway dml00300
Organism: Desulfococcus multivorans (Prokaryotes > Bacteria > Thermodesulfobacteriota > Desulfococcus)
Derived from the reference map by orthology, which does not show that the pathway is active here.
Class: Metabolism > Amino acid metabolism

Lysine biosynthesis, DAP aminotransferase pathway, aspartate => lysine (module M00527, complete in this genome):
1. L-Aspartate => 4-Phospho-L-aspartate. ATP + L-Aspartate <=> ADP + 4-Phospho-L-aspartate (R00480, EC 2.7.2.4). Catalysed by aspartate kinase: lysC2 (Dmul_09400), lysC1 (Dmul_07680).
2. 4-Phospho-L-aspartate => L-Aspartate 4-semialdehyde. L-Aspartate 4-semialdehyde + Orthophosphate + NADP+ <=> 4-Phospho-L-aspartate + NADPH + H+ (R02291, EC 1.2.1.11). Catalysed by aspartate-semialdehyde dehydrogenase: asd (Dmul_36350).
3. L-Aspartate 4-semialdehyde => (2S,4S)-4-Hydroxy-2,3,4,5-tetrahydrodipicolinate. L-Aspartate 4-semialdehyde + Pyruvate <=> (2S,4S)-4-Hydroxy-2,3,4,5-tetrahydrodipicolinate + H2O (R10147, EC 4.3.3.7). Catalysed by 4-hydroxy-tetrahydrodipicolinate synthase: dapA (Dmul_28210).
4. (2S,4S)-4-Hydroxy-2,3,4,5-tetrahydrodipicolinate => 2,3,4,5-Tetrahydrodipicolinate. 2,3,4,5-Tetrahydrodipicolinate + NAD+ + H2O <=> (2S,4S)-4-Hydroxy-2,3,4,5-tetrahydrodipicolinate + NADH + H+ (R04198, EC 1.17.1.8). Catalysed by 4-hydroxy-tetrahydrodipicolinate reductase: dapB (Dmul_29580). Alternatively: 2,3,4,5-Tetrahydrodipicolinate + NADP+ + H2O <=> (2S,4S)-4-Hydroxy-2,3,4,5-tetrahydrodipicolinate + NADPH + H+ (R04199, EC 1.17.1.8). Catalysed by 4-hydroxy-tetrahydrodipicolinate reductase: dapB.
5. 2,3,4,5-Tetrahydrodipicolinate <=> LL-2,6-Diaminoheptanedioate. LL-2,6-Diaminoheptanedioate + 2-Oxoglutarate <=> 2,3,4,5-Tetrahydrodipicolinate + L-Glutamate + H2O (R07613, EC 2.6.1.83). Catalysed by LL-diaminopimelate aminotransferase: dapL1 (Dmul_13730).
6. LL-2,6-Diaminoheptanedioate <=> meso-2,6-Diaminoheptanedioate (R02735, EC 5.1.1.7). Catalysed by diaminopimelate epimerase: dapF (Dmul_23140).
7. meso-2,6-Diaminoheptanedioate => L-Lysine. meso-2,6-Diaminoheptanedioate <=> L-Lysine + CO2 (R00451, EC 4.1.1.20). Catalysed by diaminopimelate decarboxylase: lysA2 (Dmul_17270), lysA1 (Dmul_09610).

Further reactions:
2-Oxoadipate <=> L-2-Aminoadipate. L-2-Aminoadipate + 2-Oxoglutarate <=> 2-Oxoadipate + L-Glutamate (R01939, EC 2.6.1.39). Catalysed by 2-aminoadipate transaminase: Dmul_18770.
N-Succinyl-2-L-amino-6-oxoheptanedioate <=> N-Succinyl-LL-2,6-diaminoheptanedioate. N-Succinyl-LL-2,6-diaminoheptanedioate + 2-Oxoglutarate <=> N-Succinyl-2-L-amino-6-oxoheptanedioate + L-Glutamate (R04475, EC 2.6.1.17). Catalysed by acetylornithine/N-succinyldiaminopimelate aminotransferase: argD (Dmul_23180).
meso-2,6-Diaminoheptanedioate => UDP-N-acetylmuramoyl-L-alanyl-gamma-D-glutamyl-meso-2,6-diaminopimelate. ATP + UDP-N-acetylmuramoyl-L-alanyl-D-glutamate + meso-2,6-Diaminoheptanedioate <=> ADP + Orthophosphate + UDP-N-acetylmuramoyl-L-alanyl-gamma-D-glutamyl-meso-2,6-diaminopimelate (R02788, EC 6.3.2.13). Catalysed by UDP-N-acetylmuramoyl-L-alanyl-D-glutamate--2,6-diaminopimelate ligase: murE (Dmul_27810).
UDP-N-acetylmuramoyl-L-alanyl-gamma-D-glutamyl-meso-2,6-diaminopimelate => UDP-N-acetylmuramoyl-L-alanyl-D-glutamyl-6-carboxy-L-lysyl-D-alanyl-D-alanine. ATP + UDP-N-acetylmuramoyl-L-alanyl-gamma-D-glutamyl-meso-2,6-diaminopimelate + D-Alanyl-D-alanine <=> ADP + Orthophosphate + UDP-N-acetylmuramoyl-L-alanyl-D-glutamyl-6-carboxy-L-lysyl-D-alanyl-D-alanine (R04617, EC 6.3.2.10). Catalysed by UDP-N-acetylmuramoyl-tripeptide--D-alanyl-D-alanine ligase: murF (Dmul_27800).
L-Homoserine <=> L-Aspartate 4-semialdehyde. L-Homoserine + NAD+ <=> L-Aspartate 4-semialdehyde + NADH + H+ (R01773, EC 1.1.1.3). Catalysed by homoserine dehydrogenase: hom (Dmul_39000); bifunctional aspartokinase / homoserine dehydrogenase 1: lysC1.
L-Homoserine <=> L-Aspartate 4-semialdehyde. L-Homoserine + NADP+ <=> L-Aspartate 4-semialdehyde + NADPH + H+ (R01775, EC 1.1.1.3). Catalysed by homoserine dehydrogenase: hom; bifunctional aspartokinase / homoserine dehydrogenase 1: lysC1.

Modules complete in this genome:
Lysine biosynthesis, DAP aminotransferase pathway, aspartate => lysine (M00527)
